Metabolic network seed_Seed122586_1 of Neisseria meningitidis serogroup B (strain ATCC BAA-335 / MC58): one group of reactions.

- carbonate hydro-lyase (carbon-dioxide-forming) (rxn00102): hydrogencarbonate + H(+) <=> CO2 + H2O [cytoplasm]. Genes: peg.1951
- D-erythro-1-(Imidazol-4-yl)glycerol 3-phosphate hydro-lyase (rxn02473): D-erythro-1-(imidazol-4-yl)glycerol 3-phosphate => 3-(imidazol-4-yl)-2-oxopropyl phosphate + H2O [cytoplasm]. Genes: peg.1523
- 5-aminolevulinate hydro-lyase (adding 5-aminolevulinate and cyclizing; porphobilinogen-forming) (rxn00029): 2 5-aminolevulinate => H(+) + porphobilinogen + 2 H2O [cytoplasm]. Genes: peg.777
- O-phospho-L-homoserine phosphate-lyase (adding water;L-threonine-forming) (rxn01069): O-phospho-L-homoserine + H2O => L-threonine + phosphate [cytoplasm]. Genes: peg.1014
- Hydroxymethylbilane hydro-lyase(cyclizing) (rxn02264): uroporphyrinogen III + H2O <=> hydroxymethylbilane [cytoplasm]. Genes: peg.753
- 4-methyl-3-hydroxy-hexanoyl-ACP hydro-lyase (rxn05361): 4-methyl-3-hydroxy-hexanoyl-ACP <=> 4-methyl-trans-hex-2-enoyl-ACP + H2O [cytoplasm]. Genes: peg.171
- 6-methyl-3-hydroxy-octanoyl-ACP hydro-lyase (rxn05365): 6-methyl-3-hydroxy-octanoyl-ACP <=> 6-methyl-trans-oct-2-enoyl-ACP + H2O [cytoplasm]. Genes: peg.171
- 8-methyl-3-hydroxy-decanoyl-ACP hydro-lyase (rxn05369): 8-methyl-3-hydroxy-decanoyl-ACP <=> 8-methyl-trans-dec-2-enoyl-ACP + H2O [cytoplasm]. Genes: peg.171
- 10-methyl-3-hydroxy-dodecanoyl-ACP hydro-lyase (rxn05373): 10-methyl-trans-dodec-2-enoyl-ACP + H2O <=> 10-methyl-3-hydroxy-dodecanoyl-ACP [cytoplasm]. Genes: peg.171
- 12-methyl-3-hydroxy-tetra-decanoyl-ACP hydro-lyase (rxn05377): 12-methyl-trans-tetra-dec-2-enoyl-ACP + H2O <=> 12-methyl-3-hydroxy-tetra-decanoyl-ACP [cytoplasm]. Genes: peg.171
- 14-methyl-3-hydroxy-hexa-decanoyl-ACP hydro-lyase (rxn05381): 14-methyl-trans-hexa-dec-2-enoyl-ACP + H2O <=> 14-methyl-3-hydroxy-hexa-decanoyl-ACP [cytoplasm]. Genes: peg.171
- 5-methyl-3-hydroxy-hexanoyl-ACP hydro-lyase (rxn05386): 5-methyl-3-hydroxy-hexanoyl-ACP <=> 5-methyl-trans-hex-2-enoyl-ACP + H2O [cytoplasm]. Genes: peg.171
- 7-methyl-3-hydroxy-octanoyl-ACP hydro-lyase (rxn05390): 7-methyl-3-hydroxy-octanoyl-ACP <=> 7-methyl-trans-oct-2-enoyl-ACP + H2O [cytoplasm]. Genes: peg.171
- 9-methyl-3-hydroxy-decanoyl-ACP hydro-lyase (rxn05394): 9-methyl-3-hydroxy-decanoyl-ACP <=> 9-methyl-trans-dec-2-enoyl-ACP + H2O [cytoplasm]. Genes: peg.171
- 11-methyl-3-hydroxy-dodecanoyl-ACP hydro-lyase (rxn05398): 11-methyl-trans-dodec-2-enoyl-ACP + H2O <=> 11-methyl-3-hydroxy-dodecanoyl-ACP [cytoplasm]. Genes: peg.171
- 13-methyl-3-hydroxy-tetra-decanoyl-ACP hydro-lyase (rxn05402): 13-methyl-trans-tetra-dec-2-enoyl-ACP + H2O <=> 13-methyl-3-hydroxy-tetra-decanoyl-ACP [cytoplasm]. Genes: peg.171
- 15-methyl-3-hydroxy-hexa-decanoyl-ACP hydro-lyase (rxn05406): 15-methyl-trans-hexa-dec-2-enoyl-ACP + H2O <=> 15-methyl-3-hydroxy-hexa-decanoyl-ACP [cytoplasm]. Genes: peg.171
- 4-methyl-3-hydroxy-pentanoyl-ACP hydro-lyase (rxn05411): 4-methyl-3-hydroxy-pentanoyl-ACP <=> 4-methyl-trans-pent-2-enoyl-ACP + H2O [cytoplasm]. Genes: peg.171
- 6-methyl-3-hydroxy-heptanoyl-ACP hydro-lyase (rxn05415): 6-methyl-3-hydroxy-heptanoyl-ACP <=> 6-methyl-trans-hept-2-enoyl-ACP + H2O [cytoplasm]. Genes: peg.171
- 8-methyl-3-hydroxy-nonanoyl-ACP hydro-lyase (rxn05419): 8-methyl-3-hydroxy-nonanoyl-ACP <=> 8-methyl-trans-non-2-enoyl-ACP + H2O [cytoplasm]. Genes: peg.171
- 10-methyl-3-hydroxy-undecanoyl-ACP hydro-lyase (rxn05423): 10-methyl-trans-undec-2-enoyl-ACP + H2O <=> 10-methyl-3-hydroxy-undecanoyl-ACP [cytoplasm]. Genes: peg.171
- 12-methyl-3-hydroxy-tridecanoyl-ACP hydro-lyase (rxn05427): 12-methyl-trans-tridec-2-enoyl-ACP + H2O <=> 12-methyl-3-hydroxy-tridecanoyl-ACP [cytoplasm]. Genes: peg.171
- 14-methyl-3-hydroxy-pentadecanoyl-ACP hydro-lyase (rxn05431): 14-methyl-trans-pentadec-2-enoyl-ACP + H2O <=> 14-methyl-3-hydroxy-pentadecanoyl-ACP [cytoplasm]. Genes: peg.171
- trans-Octodec-2-enoyl-ACP hydro-lyase (rxn05462): 3-Hydroxyoctodecanoyl-ACP <=> trans-Octodec-2-enoyl-ACP + H2O [cytoplasm]. Genes: peg.171
- (2S,3R)-3-Hydroxybutane-1,2,3-tricarboxylate hydro-lyase (rxn03061): (2S,3R)-3-hydroxybutane-1,2,3-tricarboxylate <=> 2-methyl-cis-aconitate + H2O [cytoplasm]. Genes: peg.1512
- prephenate hydro-lyase (decarboxylating; phenylpyruvate-forming) (rxn01000): H(+) + prephenate => CO2 + 3-phenylpyruvate + H2O [cytoplasm]. Genes: peg.427
- 2-Dehydro-3-deoxy-D-arabino-heptonate 7-phosphate phosphate-lyase (cyclyzing) (rxn02212): 7-phospho-2-dehydro-3-deoxy-D-arabino-heptonate => 3-dehydroquinate + phosphate [cytoplasm]. Genes: peg.1745
- 3-Dehydroquinate hydro-lyase (rxn02213): 3-dehydroquinate => 3-dehydroshikimate + H2O [cytoplasm]. Genes: peg.1392
- citrate hydro-lyase (cis-aconitate-forming) (rxn00974): cis-aconitate + H2O <=> citrate [cytoplasm]. Genes: peg.1512
- isocitrate hydro-lyase (cis-aconitate-forming) (rxn01388): cis-aconitate + H2O <=> isocitrate(3-) [cytoplasm]. Genes: peg.1512
- citrate hydroxymutase (rxn00973): citrate <=> isocitrate(3-) [cytoplasm]. Genes: peg.1512
- 2-Hydroxybutane-1,2,3-tricarboxylate hydro-lyase (rxn03060): (2R,3S)-2-methylcitrate(3-) <=> 2-methyl-cis-aconitate + H2O [cytoplasm]. Genes: peg.415
- 2-Isopropylmalate hydro-lyase (rxn02789): 2-isopropylmaleate + H2O <=> (2S)-2-isopropylmalate [cytoplasm]. Genes: peg.1002 and peg.1004
- 3-Isopropylmalate hydro-lyase (rxn02811): 2-isopropylmaleate + H2O <=> (2R,3S)-3-isopropylmalate [cytoplasm]. Genes: peg.1002 and peg.1004
- dTDPglucose 4,6-hydro-lyase (rxn01997): dTDP-alpha-D-glucose => dTDP-4-dehydro-6-deoxy-alpha-D-glucose + H2O [cytoplasm]. Genes: (peg.61 and peg.62) or (peg.75 and peg.76)
- L-serine hydro-lyase [adding 1-C-(indol-3-yl)glycerol 3-phosphate; L-tryptophan and glyceraldehyde-3-phosphate-forming] (rxn01964): L-tryptophan + D-glyceraldehyde 3-phosphate + H2O <=> (1S,2R)-1-C-(indol-3-yl)glycerol 3-phosphate + L-serine [cytoplasm]. Genes: peg.654 and peg.675
- L-serine hydro-lyase (adding indole; L-tryptophan-forming) (rxn00474): L-tryptophan + H2O <=> indole + L-serine [cytoplasm]. Genes: peg.654 and peg.675
- (1R,6R)-6-hydroxy-2-succinylcyclohexa-2,4-diene-1-carboxylate hydrolyase (2-succinylbenzoate-forming) (rxn02832): (1R,6R)-6-hydroxy-2-succinyl-cyclohexa-2,4-diene-1-carboxylate => 2-succinylbenzoate + H2O [cytoplasm]
- uracil hydro-lyase (adding D-ribose 5-phosphate;pseudouridine-5'-phosphate-forming) (rxn00776): alpha-D-ribofuranose 5-phosphate + Uracil <=> 2 H(+) + psi-UMP + H2O [cytoplasm]. Genes: (peg.1252 and peg.1313 and peg.190 and peg.1944) or (peg.1252 and peg.1313 and peg.190 and peg.680) or (peg.1326 and peg.1961)
- (R)-2,3-Dihydroxy-3-methylpentanoate hydro-lyase (rxn03437): (2R,3R)-2,3-dihydroxy-3-methylpentanoate => (S)-3-methyl-2-oxopentanoate + H2O [cytoplasm]. Genes: peg.1112 or peg.1148
- 6-Phospho-D-gluconate hydro-lyase(2-dehydro-3-deoxy-6-phospho-D-gluconate-forming) (rxn01477): 6-phospho-D-gluconate => 2-dehydro-3-deoxy-6-phospho-D-gluconate + H2O [cytoplasm]. Genes: peg.1341
- (S)-malate hydro-lyase (fumarate-forming) (rxn00799): (S)-malate <=> fumarate + H2O [cytoplasm]. Genes: peg.1403 or peg.1553
- O-Phospho-4-hydroxy-L-threonine phospho-lyase (adding water) (rxn03446): 4-(phosphooxy)-L-threonine + H2O => 4-hydroxy-L-threonine + phosphate [cytoplasm]. Genes: peg.1014
- 5-O-(1-Carboxyvinyl)-3-phosphoshikimate phosphate-lyase (chorismate-forming) (rxn01255): 5-O-(1-carboxyvinyl)-3-phosphoshikimate => chorismate + phosphate [cytoplasm]. Genes: peg.1618
- 2,3-Dihydroxy-3-methylbutanoate hydro-lyase (rxn00898): (2R)-2,3-dihydroxy-3-methylbutanoate => 3-methyl-2-oxobutanoate + H2O [cytoplasm]. Genes: peg.1112 or peg.1148
- 2-phospho-D-glycerate hydro-lyase (phosphoenolpyruvate-forming) (rxn00459): (2R)-2-phosphoglycerate <=> phosphoenolpyruvate + H2O [cytoplasm]. Genes: peg.1239

Group: Lyases: carbon-oxygen lyases (EC 4.2)
